One subsystem of 1755241.3 (emmamglass/ProbioticsAndWomensHealth), a genome-scale metabolic model of Anaerococcus nagyae: 57 reactions and 48 genes.
The model file names no subsystems; reactions are grouped by the subsystem or pathway that their identifiers have in BiGG, VMH, KEGG or MetaCyc, so a group may be only a fragment of its pathway.
Identifiers like bih:BIP78_1623 are KEGG genes, often of other species, which seem to stand in for this genome's matching genes.

1. 5'-Nucleotidase (Dcmp), EC 3.1.3.-, 3.1.3.5
   dCMP + H2O -> Deoxycytidine + Phosphate  (cytosol)
   Genes: ibu:IB211_02953c or bih:BIP78_1623 or gpa:GPA_27650

2. Deoxycytidine aminohydrolase, EC 3.5.4.14, 3.5.4.5
   H2O + H+ + Deoxycytidine <-> NH3 + Deoxyuridine  (cytosol)
   Genes: apr:Apre_0331 or fpr:FP2_09840 or spi:MGAS10750_Spy1706

3. ATP:deoxyuridine 5'-phosphotransferase, EC 2.7.1.21
   ATP + Deoxyuridine <-> ADP + H+ + dUMP  (cytosol)
   Genes: apr:Apre_1047

4. 5'-Nucleotidase (Dump), EC 3.1.3.5
   dUMP + H2O -> Deoxyuridine + Phosphate  (cytosol)
   Genes: ibu:IB211_02953c or bih:BIP78_1623 or gpa:GPA_27650

5. deoxyuridine:orthophosphate 2-deoxy-D-ribosyltransferase, EC 2.4.2.1, 2.4.2.23, 2.4.2.3
   Phosphate + Deoxyuridine <-> Uracil + deoxyribose-1-phosphate  (cytosol)
   Genes: fma:FMG_0391 or apr:Apre_0971 or apv:Apar_0977 or psyt:DSAG12_03462

6. Uridine:Phosphate Alpha-D-Ribosyltransferase, EC 2.4.2.2, 2.4.2.3
   Phosphate + Uridine <-> Uracil + Ribose 1-phosphate  (cytosol)
   Genes: fma:FMG_0391 or psyt:DSAG12_03462

7. UMP diphosphorylase, EC 2.4.2.9
   Uracil + PRPP -> PPi + H+ + UMP  (cytosol)
   Genes: apr:Apre_0756

8. Rxnqt-4150, EC 3.1.3.5
   H2O + UMP -> Uridine + Phosphate  (cytosol)
   Genes: ibu:IB211_02953c or bih:BIP78_1623 or gpa:GPA_27650

9. ITP:uridine 5'-phosphotransferase, EC 2.7.1.48
   ITP + Uridine <-> IDP + H+ + UMP  (cytosol)
   Genes: apr:Apre_1281 or dfs:HGD76_05400

10. ITP:cytidine 5'-phosphotransferase, EC 2.7.1.48
   ITP + Cytidine <-> CMP + H+ + IDP  (cytosol)
   Genes: apr:Apre_1281 or dfs:HGD76_05400

11. dUTP:uridine 5'-phosphotransferase, EC 2.7.1.48
   dUTP + Uridine <-> H+ + UMP + dUDP  (cytosol)
   Genes: apr:Apre_1281 or dfs:HGD76_05400

12. dGTP:uridine 5'-phosphotransferase, EC 2.7.1.48
   dGTP + Uridine <-> H+ + UMP + dGDP  (cytosol)
   Genes: apr:Apre_1281 or dfs:HGD76_05400

13. GTP:uridine 5'-phosphotransferase, EC 2.7.1.48
   GTP + Uridine <-> GDP + H+ + UMP  (cytosol)
   Genes: apr:Apre_1281 or dfs:HGD76_05400

14. UTP:uridine 5'-phosphotransferase, EC 2.7.1.48
   UTP + Uridine <-> UDP + H+ + UMP  (cytosol)
   Genes: apr:Apre_1281 or dfs:HGD76_05400

15. dCTP:uridine 5'-phosphotransferase, EC 2.7.1.48
   Uridine + dCTP <-> H+ + UMP + dCDP  (cytosol)
   Genes: apr:Apre_1281 or dfs:HGD76_05400

16. dTTP:uridine 5'-phosphotransferase, EC 2.7.1.48
   Uridine + TTP <-> H+ + UMP + dTDP  (cytosol)
   Genes: apr:Apre_1281 or dfs:HGD76_05400

17. ATP:uridine 5'-phosphotransferase, EC 2.7.1.48
   ATP + Uridine <-> ADP + H+ + UMP  (cytosol)
   Genes: apr:Apre_1281 or dfs:HGD76_05400

18. dATP:uridine 5'-phosphotransferase, EC 2.7.1.48
   dATP + Uridine <-> H+ + UMP + dADP  (cytosol)
   Genes: apr:Apre_1281 or dfs:HGD76_05400

19. Ump Kinase, EC 2.7.4.14, 2.7.4.22, 2.7.4.4
   ATP + H+ + UMP <-> ADP + UDP  (cytosol)
   Genes: apr:Apre_0646 or apr:Apre_1021

20. dATP:cytidine 5'-phosphotransferase, EC 2.7.1.48
   dATP + Cytidine <-> CMP + H+ + dADP  (cytosol)
   Genes: apr:Apre_1281 or dfs:HGD76_05400

21. dTTP:cytidine 5'-phosphotransferase, EC 2.7.1.48
   TTP + Cytidine <-> dTDP + CMP + H+  (cytosol)
   Genes: apr:Apre_1281 or dfs:HGD76_05400

22. Thymidylate Kinase, EC 2.7.4.12, 2.7.4.13, 2.7.4.9
   ATP + H+ + dTMP <-> ADP + dTDP  (cytosol)
   Genes: apr:Apre_1128

23. 2'-Deoxycytidine diphosphate:oxidized-thioredoxin 2'-oxidoreductase, EC 1.17.4.1
   CDP + trdrd <-> dCDP + H2O + trdox  (cytosol)
   Genes: apr:Apre_1700 or apr:Apre_1696

24. dCTP:cytidine 5'-phosphotransferase, EC 2.7.1.48
   dCTP + Cytidine <-> CMP + H+ + dCDP  (cytosol)
   Genes: apr:Apre_1281 or dfs:HGD76_05400

25. Cytidylate Kinase, EC 2.7.4.14, 2.7.4.25
   ATP + H+ + dCMP <-> ADP + dCDP  (cytosol)
   Genes: apr:Apre_1021

26. 2'-Deoxyuridine 5'-diphosphate:oxidized-thioredoxin, EC 1.17.4.1
   UDP + trdrd <-> dUDP + H2O + trdox  (cytosol)
   Genes: apr:Apre_1700 or apr:Apre_1696

27. dUTP:cytidine 5'-phosphotransferase, EC 2.7.1.48
   dUTP + Cytidine <-> CMP + H+ + dUDP  (cytosol)
   Genes: apr:Apre_1281 or dfs:HGD76_05400

28. ATP:dUMP phosphotransferase, EC 2.7.4.4, 2.7.4.9
   ATP + H+ + dUMP <-> ADP + dUDP  (cytosol)
   Genes: apr:Apre_1128

29. Thioredoxin Reductase (Nadph), EC 1.6.4.5, 1.8.1.9
   NADPH + H+ + trdox <-> NADP + trdrd  (cytosol)
   Genes: bge:BC1002_4916 or elm:ELI_0642 or mpz:Marpi_1686 or npl:FGF80_04910 or camu:CA2015_1653 or apr:Apre_1720 or apr:Apre_0764 or rop:ROP_71870

30. dGTP:cytidine 5'-phosphotransferase, EC 2.7.1.48
   dGTP + Cytidine <-> CMP + H+ + dGDP  (cytosol)
   Genes: apr:Apre_1281 or dfs:HGD76_05400

31. Cytidine Deaminase, EC 3.5.4.5
   H2O + H+ + Cytidine <-> NH3 + Uridine  (cytosol)
   Genes: apr:Apre_0331 or fpr:FP2_09840 or spi:MGAS10750_Spy1706

32. 5,10-Methylenetetrahydrofolate,Nadph:Dump C-Methyltransferase, EC 2.1.1.148
   5-10-Methylenetetrahydrofolate + dUMP + FADH2 <-> FAD + Tetrahydrofolate + dTMP  (cytosol)
   Genes: apr:Apre_0772

33. 5'-nucleotidase (dTMP), EC 3.1.3.35, 3.1.3.5
   dTMP + H2O -> Thymidine + Phosphate  (cytosol)
   Genes: ibu:IB211_02953c or bih:BIP78_1623 or gpa:GPA_27650

34. ATP:thymidine 5'-phosphotransferase, EC 2.7.1.21
   Thymidine + ATP <-> dTMP + ADP + H+  (cytosol)
   Genes: apr:Apre_1047

35. Dcmp Aminohydrolase, EC 3.5.4.12
   H2O + H+ + dCMP <-> NH3 + dUMP  (cytosol)
   Genes: apr:Apre_0433

36. Cytidine-5'-Monophosphate Phosphohydrolase, EC 3.1.3.5, 3.1.3.91
   CMP + H2O -> Cytidine + Phosphate  (cytosol)
   Genes: ibu:IB211_02953c or bih:BIP78_1623 or gpa:GPA_27650

37. UTP:cytidine 5'-phosphotransferase, EC 2.7.1.48
   UTP + Cytidine <-> UDP + CMP + H+  (cytosol)
   Genes: apr:Apre_1281 or dfs:HGD76_05400

38. ATP:cytidine 5'-phosphotransferase, EC 2.7.1.-, 2.7.1.213, 2.7.1.48
   ATP + Cytidine <-> ADP + CMP + H+  (cytosol)
   Genes: apr:Apre_1281 or dfs:HGD76_05400

39. GTP:cytidine 5'-phosphotransferase, EC 2.7.1.-, 2.7.1.48
   GTP + Cytidine <-> GDP + CMP + H+  (cytosol)
   Genes: apr:Apre_1281 or dfs:HGD76_05400

40. OPRT, EC 2.4.2.10
   Orotidylic acid + PPi + H+ <-> PRPP + Orotate  (cytosol)
   Genes: apr:Apre_0786

41. (S)-Dihydroorotate:Nad+ Oxidoreductase, EC 1.3.1.14, 1.3.3.2
   NAD + S-Dihydroorotate <-> Orotate + NADH + H+  (cytosol)
   Genes: apr:Apre_0785 or tsu:Tresu_2513

42. CARBPSYN-RXN, EC 6.3.5.5
   H2CO3 + H2O + 2 ATP + L-Glutamine -> 2 ADP + Phosphate + L-Glutamate + 2 H+ + Carbamoylphosphate  (cytosol)
   Genes: phar:NCTC13077_01036 or haxi:HAALTHF_04080n or ctc:CTC_01706

43. ASPCARBTRANS-RXN, EC 2.1.3.2
   L-Aspartate + Carbamoylphosphate -> Phosphate + H+ + N-Carbamoyl-L-aspartate  (cytosol)
   Genes: apr:Apre_0781 or apr:Apre_0780

44. Dihydroorotase, EC 3.5.2.3
   N-Carbamoyl-L-aspartate + H+ <-> S-Dihydroorotate + H2O  (cytosol)
   Genes: apr:Apre_0782

45. Dutp Pyrophosphatase, EC 3.6.1.19, 3.6.1.23
   H2O + dUTP -> PPi + 2 H+ + dUMP  (cytosol)
   Genes: ntr:B0W44_04475 or apr:Apre_0898 or apr:Apre_0946 or htq:FRZ44_51300

46. 2',3'-Cyclic UMP 3'-nucleotidohydrolase, EC 3.1.4.16
   2',3'-Cyclic UMP + H2O <-> 3'-UMP + H+  (cytosol)
   Genes: aur:HMPREF9243_1949

47. 3'-nucleotidase (3'-UMP), EC 3.1.3.6
   H2O + 3'-UMP -> Phosphate + Uridine  (cytosol)
   Genes: aur:HMPREF9243_1949

48. 2',3'-Cyclic CMP 3'-nucleotidohydrolase, EC 3.1.4.16
   2',3'-Cyclic CMP + H2O <-> 3'-CMP + H+  (cytosol)
   Genes: aur:HMPREF9243_1949

49. 3'-nucleotidase (3'-cMP), EC 3.1.3.6
   H2O + 3'-CMP -> Phosphate + Cytidine  (cytosol)
   Genes: aur:HMPREF9243_1949

50. P1,P4-Bis(5'-Uridyl)-Tetraphosphate Uridylohydrolase, EC 3.6.1.17
   UppppU + H2O -> UTP + H+ + UMP  (cytosol)
   Genes: ccel:CCDG5_0433

51. CTP synthase, EC 6.3.4.2
   H2O + ATP + L-Glutamine + UTP -> CTP + ADP + Phosphate + L-Glutamate + 2 H+  (cytosol)
   Genes: hhm:BN341_18130

52. Utp:Ammonia Ligase (Adp-Forming), EC 6.3.4.2
   ATP + NH3 + UTP -> ADP + Phosphate + CTP + 2 H+  (cytosol)
   Genes: hhm:BN341_18130

53. 5-Methylcytosine aminohydrolase, EC 3.5.4.1
   5-Methylcytosine + H2O + H+ <-> Thymine + NH3  (cytosol)
   Genes: sfa:Sfla_2548

54. Cytidylate Kinase, EC 2.7.4.14, 2.7.4.25
   ATP + CMP + H+ <-> ADP + CDP  (cytosol)
   Genes: apr:Apre_1021

55. ODCase, EC 4.1.1.23
   H+ + Orotidylic acid -> CO2 + UMP  (cytosol)
   Genes: apr:Apre_0783

56. Cytidine-5'-Monophosphate Phosphoribohydrolase, EC 3.2.2.10
   H2O + CMP <-> Cytosine + alpha-D-Ribose 5-phosphate  (cytosol)
   Genes: thig:FE785_09640

57. Cytosine aminohydrolase, EC 3.5.4.1
   Cytosine + H2O + H+ -> NH3 + Uracil  (cytosol)
   Genes: sfa:Sfla_2548

Subsystem: Pyrimidine metabolism